A KEGG organism pathway
Organism: Wohlfahrtiimonas chitiniclastica (Prokaryotes > Bacteria > other Gammaproteobacteria > Wohlfahrtiimonas)
Genes are placed on KEGG's reference pathway by orthology. The organism may not use every step.

Reaction sequence 1
1. Phosphatidate => CDP-diacylglycerol. CTP + Phosphatidate <=> Diphosphate + CDP-diacylglycerol (R01799, EC 2.7.7.41). Catalysed by phosphatidate cytidylyltransferase: PE074_05465, PE074_06740.
2. CDP-diacylglycerol => Phosphatidylserine. CDP-diacylglycerol + L-Serine <=> CMP + Phosphatidylserine (R01800, EC 2.7.8.8). Catalysed by CDP-diacylglycerol---serine O-phosphatidyltransferase: pssA (PE074_05315).
3. Phosphatidylserine => Phosphatidylethanolamine. Phosphatidylserine <=> Phosphatidylethanolamine + CO2 (R02055, EC 4.1.1.65). Catalysed by phosphatidylserine decarboxylase: asd (PE074_07265).

Further reactions
* 1,2-Diacyl-sn-glycerol => Phosphatidate. ATP + 1,2-Diacyl-sn-glycerol <=> ADP + Phosphatidate (R02240, EC 2.7.1.107). Catalysed by diacylglycerol kinase (ATP): PE074_04420.
* sn-Glycerol 3-phosphate <=> Glycerone phosphate. sn-Glycerol 3-phosphate + NAD+ <=> Glycerone phosphate + NADH + H+ (R00842, EC 1.1.1.94). Catalysed by glycerol-3-phosphate dehydrogenase (NAD(P)+): PE074_03650.
* 1-Acyl-sn-glycerol 3-phosphate => Phosphatidate. Phosphatidate + CoA <=> 1-Acyl-sn-glycerol 3-phosphate + Acyl-CoA (R02241, EC 2.3.1.51). Catalysed by 1-acyl-sn-glycerol-3-phosphate acyltransferase: PE074_02605.
* sn-Glycerol 3-phosphate <=> Glycerone phosphate. sn-Glycerol 3-phosphate + NADP+ <=> Glycerone phosphate + NADPH + H+ (R00844, EC 1.1.1.94). Catalysed by glycerol-3-phosphate dehydrogenase (NAD(P)+): PE074_03650.
* sn-Glycerol 3-phosphate <=> Glycerone phosphate. sn-Glycerol 3-phosphate + FAD <=> Glycerone phosphate + FADH2 (R00848, EC 1.1.5.3). Catalysed by glycerol-3-phosphate dehydrogenase: PE074_00380.
* sn-Glycerol 3-phosphate => 1-Acyl-sn-glycerol 3-phosphate. Acyl phosphate + sn-Glycerol 3-phosphate <=> 1-Acyl-sn-glycerol 3-phosphate + Orthophosphate (R12241, EC 2.3.1.275). Catalysed by acyl phosphate:glycerol-3-phosphate acyltransferase: plsY (PE074_04845).
* 2-Acyl-sn-glycero-3-phosphoethanolamine => Phosphatidylethanolamine. Acyl-[acyl-carrier protein] + 2-Acyl-sn-glycero-3-phosphoethanolamine <=> Acyl-carrier protein + Phosphatidylethanolamine (R04864, EC 2.3.1.40). Catalysed by acyl-[acyl-carrier-protein]-phospholipid O-acyltransferase / long-chain-fatty-acid--[acyl-carrier-protein] ligase: aas (PE074_01050).
* CDP-diacylglycerol => Phosphatidylglycerophosphate. CDP-diacylglycerol + sn-Glycerol 3-phosphate <=> CMP + Phosphatidylglycerophosphate (R01801, EC 2.7.8.5). Catalysed by CDP-diacylglycerol---glycerol-3-phosphate 3-phosphatidyltransferase: pgsA (PE074_08535).
* Phosphatidylglycerophosphate => Phosphatidylglycerol. Phosphatidylglycerophosphate + H2O <=> Phosphatidylglycerol + Orthophosphate (R02029, EC 3.1.3.27). Catalysed by phosphatidylglycerophosphatase A: PE074_03395; phosphatidylglycerophosphatase B: PE074_06920.
* Phosphatidylglycerol => Cardiolipin. 2 Phosphatidylglycerol <=> Cardiolipin + Glycerol (R07390, EC 2.7.8.-). Catalysed by cardiolipin synthase A/B: cls (PE074_03690).

Compounds on the reference map, across all species
Acyl-CoA; L-Serine; Acetaldehyde; sn-Glycerol 3-phosphate; Glycerone phosphate; Choline; Phosphatidylcholine; Ethanolamine; CDP-diacylglycerol; CDP-choline; Phosphatidylglycerol; Ethanolamine phosphate; Phosphatidylethanolamine; Phosphatidate; CDP-glycerol; CDP-ethanolamine; Choline phosphate; sn-Glycerol 1-phosphate; 1,2-Diacyl-sn-glycerol; sn-Glycero-3-phosphocholine; 1-Acyl-sn-glycerol 3-phosphate; 1-Phosphatidyl-D-myo-inositol; N-Methylethanolamine phosphate; sn-Glycero-3-phosphoethanolamine; Phosphatidyl-N-methylethanolamine; Acetylcholine; Phosphatidylserine; Acylglycerone phosphate; 1-Acylglycerophosphoinositol; L-Serine-phosphoethanolamine; Phosphatidylglycerophosphate; 2-Acyl-sn-glycerol 3-phosphate; 1-Acyl-sn-glycero-3-phosphocholine; 2-Acyl-sn-glycero-3-phosphocholine; Phosphatidyl-N-dimethylethanolamine; 1-Acyl-sn-glycero-3-phosphoethanolamine; 3-(O-Geranylgeranyl)-sn-glycerol 1-phosphate; 2,3-Bis-(O-geranylgeranyl)-sn-glycerol 1-phosphate; 2-Acyl-sn-glycero-3-phosphoethanolamine; 2-Acyl-sn-glycero-3-phosphoserine; Aminoacyl-phosphatidylglycerol; Cardiolipin; Triethanolamine; Diethanolamine; Phosphodimethylethanolamine; CDP-2,3-bis-(O-geranylgeranyl)-sn-glycerol; 1-Acyl-sn-glycero-3-phosphoserine; 1-Acyl-sn-glycero-3-phosphoglycerol; Monolysocardiolipin; Diacylglycerylhomoserine; Diacylglyceryl-N,N,N-trimethylhomoserine; 2,3-Bis-(O-geranylgeranyl)-sn-glycero-1-phospho-L-serine; 2,3-Bis-(O-phytanyl)-sn-glycerol 1-phosphate; Heptaprenylglyceryl phosphate; Heptaprenylglycerol; Diacetylheptaprenylglycerol

Name of this pathway: Glycerophospholipid metabolism - Wohlfahrtiimonas chitiniclastica
KEGG pathway wcn00564
Class: Metabolism > Lipid metabolism

Modules complete in this genome
* Phosphatidylethanolamine (PE) biosynthesis, PA => PS => PE (M00093)

Related pathways
* Glycolysis / Gluconeogenesis; Glycine, serine and threonine metabolism; Glycerolipid metabolism; Inositol phosphate metabolism; Pyruvate metabolism
